# Chlorocyclohexane and chlorobenzene degradation - Spirosoma oryzicola
KEGG pathway soq00361
Organism: Spirosoma oryzicola (Prokaryotes > Bacteria > Bacteroidota > Spirosoma)
Projected from a reference pathway through KEGG orthologs, so not all of it need apply to this organism.
Class: Metabolism > Xenobiotics biodegradation and metabolism

Reactions
2,5-Dichloro-carboxymethylenebut-2-en-4-olide => 2,5-Dichloro-4-oxohex-2-enedioate. 2,5-Dichloro-carboxymethylenebut-2-en-4-olide + H2O <=> 2,5-Dichloro-4-oxohex-2-enedioate (R06835, EC 3.1.1.45). Catalysed by carboxymethylenebutenolidase: LQ777_08095, LQ777_24095.
cis-2-Chloro-4-carboxymethylenebut-2-en-1,4-olide => 2-Chloromaleylacetate. cis-2-Chloro-4-carboxymethylenebut-2-en-1,4-olide + H2O <=> 2-Chloromaleylacetate (R05511, EC 3.1.1.45). Catalysed by carboxymethylenebutenolidase: LQ777_08095, LQ777_24095.
trans-4-Carboxymethylenebut-2-en-4-olide => 2-Maleylacetate. trans-4-Carboxymethylenebut-2-en-4-olide + H2O <=> 2-Maleylacetate (R06838, EC 3.1.1.45). Catalysed by carboxymethylenebutenolidase: LQ777_08095, LQ777_24095.
cis-4-Carboxymethylenebut-2-en-4-olide => 2-Maleylacetate. cis-4-Carboxymethylenebut-2-en-4-olide + H2O <=> 2-Maleylacetate (R03893, EC 3.1.1.45). Catalysed by carboxymethylenebutenolidase: LQ777_08095, LQ777_24095.
Protoanemonin => cis-Acetylacrylate. Protoanemonin + H2O <=> cis-Acetylacrylate (R05510, EC 3.1.1.45). Catalysed by carboxymethylenebutenolidase: LQ777_08095, LQ777_24095.
2,3,5-Trichlorodienelactone => 2,3,5-Trichloromaleylacetate. 2,3,5-Trichlorodienelactone + H2O <=> 2,3,5-Trichloromaleylacetate (R09136, EC 3.1.1.45). Catalysed by carboxymethylenebutenolidase: LQ777_08095, LQ777_24095.
